Phospholipid metabolism in Mucilaginibacter arboris

Class: Lipid metabolism. Proteins placed by automatic annotation (unreviewed entries).

Member: acyl phosphate:glycerol-3-phosphate acyltransferase (EC 2.3.1.275). Genes: plsY (GO621_05020, A0A7K1SU95)
  an acyl phosphate + sn-glycerol 3-phosphate = a 1-acyl-sn-glycero-3-phosphate + phosphate [RHEA:34075]
Member: phosphate acyltransferase (EC 2.3.1.274). Genes: plsX (GO621_00175, A0A7K1SRU3)
  a fatty acyl-[ACP] + phosphate = an acyl phosphate + holo-[ACP] [RHEA:42292]
